# Lipid metabolism > fatty acid biosynthesis > citrate shuttle > cytosolic NAD-dependent malate dehydrogenase

Organism: Citrus clementina
Source: MapMan bin assignment (PLAZA 5.0)

Genes assigned to this bin (2):
- LOC18046576 (malate dehydrogenase, cytoplasmic)
- LOC18033002 (malate dehydrogenase)

Identifier: 5.1.1.3
Parent bin: Lipid metabolism > fatty acid biosynthesis > citrate shuttle
